Organism: Zosterops borbonicus. Proteins placed by automatic annotation (unreviewed entries).

Sub-pathway: dUMP from dCTP (dUTP route)
Step 2 of 2: dUTP diphosphatase (EC 3.6.1.23). Genes: HGM15179_010543 (A0A8K1LK37)
  dUTP + H2O = dUMP + diphosphate + H(+) [RHEA:10248]

Pathway: dUMP biosynthesis (pyrimidine metabolism) in Zosterops borbonicus.
